FAD biosynthesis in Deefgea piscis

Class: Cofactor biosynthesis. Proteins placed by automatic annotation (unreviewed entries).

Sub-pathway: FAD from FMN
Step 1 of 1: FAD synthase (EC 2.7.7.2); riboflavin kinase (EC 2.7.1.26). Genes: HQN60_13490 (A0A6M8SQP6)
  FMN + ATP + H(+) = FAD + diphosphate [RHEA:17237]
  riboflavin + ATP = FMN + ADP + H(+) [RHEA:14357]
